# Vesicle trafficking > post-Golgi trafficking > vesicle tethering > RAB5-RAB7-dependent pathway > MON1-CCZ1 RAB7 nucleotide exchange factor complex

Organism: Zoysia japonica ssp. nagirizaki
Source: MapMan bin assignment (PLAZA 5.0)

Vesicle trafficking > post-Golgi trafficking > vesicle tethering > RAB5-RAB7-dependent pathway > MON1-CCZ1 RAB7 nucleotide exchange factor complex > component MON1/SAND (1):
Zjn_sc00009.1.g00090.1.am.mkhc

Vesicle trafficking > post-Golgi trafficking > vesicle tethering > RAB5-RAB7-dependent pathway > MON1-CCZ1 RAB7 nucleotide exchange factor complex > component CCZ1 (1):
Zjn_sc00015.1.g01160.1.am.mkhc

Identifier: 22.3.4.5.5
Parent bin: Vesicle trafficking > post-Golgi trafficking > vesicle tethering > RAB5-RAB7-dependent pathway
Child terms with annotated genes: Vesicle trafficking > post-Golgi trafficking > vesicle tethering > RAB5-RAB7-dependent pathway > MON1-CCZ1 RAB7 nucleotide exchange factor complex > component MON1/SAND (1); Vesicle trafficking > post-Golgi trafficking > vesicle tethering > RAB5-RAB7-dependent pathway > MON1-CCZ1 RAB7 nucleotide exchange factor complex > component CCZ1 (1)
